Organism: Oryza brachyantha
Source: MapMan bin assignment (PLAZA 5.0)

Genes assigned to this bin (2):
- OB05G23100
- OB07G30140

MapMan bin: Cell wall organisation > cellulose > cellulose synthase complex (CSC) > CSC assembly > regulatory protein (STELLO)
Identifier: 21.1.1.2.1
Parent bin: Cell wall organisation > cellulose > cellulose synthase complex (CSC) > CSC assembly
